Organism: Aeromonas dhakensis. Proteins placed by automatic annotation (unreviewed entries).

Sub-pathway: sulfite from sulfate
Step 1 of 3: sulfate adenylyltransferase (EC 2.7.7.4). Genes: cysN (HMPREF1171_02776, K1JL61), cysD (HMPREF1171_02777, K1K6I7)
  sulfate + ATP + H(+) = adenosine 5'-phosphosulfate + diphosphate [RHEA:18133]
Step 2 of 3: adenylyl-sulfate kinase (EC 2.7.1.25). Genes: cysC (HMPREF1171_02774, K1JAL4)
  adenosine 5'-phosphosulfate + ATP = 3'-phosphoadenylyl sulfate + ADP + H(+) [RHEA:24152]
Step 3 of 3: phosphoadenylyl-sulfate reductase (thioredoxin) (EC 1.8.4.8). Genes: cysH (HMPREF1171_00094, K1JT55)
  [thioredoxin]-disulfide + sulfite + adenosine 3',5'-bisphosphate + 2 H(+) = [thioredoxin]-dithiol + 3'-phosphoadenylyl sulfate [RHEA:11724]

Sub-pathway: hydrogen sulfide from sulfite (NADPH route)
Step 1 of 1: assimilatory sulfite reductase (NADPH) (EC 1.8.1.2). Genes: HMPREF1171_00096 (K1JDX4), cysI (HMPREF1171_00095, K1KDN7)
  hydrogen sulfide + 3 NADP(+) + 3 H2O = sulfite + 3 NADPH + 4 H(+) [RHEA:13801]

Pathway: hydrogen sulfide biosynthesis (sulfur metabolism) in Aeromonas dhakensis.
